Menaquinone biosynthesis in Salinarchaeum Harcht-Bsk1

Genome GCF_000403645.1 (Euryarchaeota); 7 of 12 orthologous groups present.

- MenF, Isochorismate synthase (COG1169; EC 5.4.4.2): L593_RS14915 (WP_020447809.1, 443 aa)
  chorismate = isochorismate
- MenD, 2-succinyl-5-enolpyruvyl-6-hydroxy-3-cyclohexene-1-carboxylate synthase (COG1165; EC 2.2.1.9): L593_RS14920 (WP_020447810.1, 599 aa)
  isochorismate + 2-oxoglutarate + H(+) = 5-enolpyruvoyl-6-hydroxy-2-succinyl-cyclohex-3-ene-1-carboxylate + CO2
- MenH, 2-succinyl-6-hydroxy-2,4-cyclohexadiene-1-carboxylate synthase (COG0596; EC 4.2.99.20): L593_RS01605 (WP_020445169.1, 289 aa), L593_RS05065 (WP_020445867.1, 260 aa), L593_RS05225 (WP_020445897.1, 302 aa), L593_RS06665 (WP_020446174.1, 295 aa), L593_RS07105 (WP_020446264.1, 264 aa), L593_RS07460 (WP_020446333.1, 281 aa), L593_RS07465 (WP_020446334.1, 289 aa), L593_RS09690 (WP_020446785.1, 283 aa), L593_RS11610 (WP_049894471.1, 310 aa), L593_RS12595 (WP_020447351.1, 291 aa), L593_RS14725 (WP_020447771.1, 271 aa)
  5-enolpyruvoyl-6-hydroxy-2-succinyl-cyclohex-3-ene-1-carboxylate = (1R,6R)-6-hydroxy-2-succinyl-cyclohexa-2,4-diene-1-carboxylate + pyruvate
- MenE/FadK, O-succinylbenzoic acid-CoA ligase (COG0318; EC 6.2.1.26): L593_RS01015 (WP_049893743.1, 550 aa), L593_RS04780 (WP_020445805.1, 540 aa), L593_RS06670 (WP_020446175.1, 572 aa)
  2-succinylbenzoate + ATP + CoA = 2-succinylbenzoyl-CoA + AMP + diphosphate
- MenB, 1,4-dihydroxy-2-naphthoyl-CoA synthase (COG0447; EC 4.1.3.36): L593_RS14930 (WP_020447812.1, 312 aa)
  2-succinylbenzoyl-CoA + H(+) = 1,4-dihydroxy-2-naphthoyl-CoA + H2O
- FadM, 1,4-dihydroxy-2-naphthoyl-CoA hydrolase (COG0824; EC 3.1.2.28): L593_RS03150 (WP_020445477.1, 130 aa)
  1,4-dihydroxy-2-naphthoyl-CoA + H2O = 1,4-dihydroxy-2-naphthoate + CoA + H(+)
- MenA, 1,4-dihydroxy-2-naphthoate polyprenyltransferase (COG1575; EC 2.5.1.74): L593_RS14935 (WP_049894208.1, 309 aa)
  an all-trans-polyprenyl diphosphate + 1,4-dihydroxy-2-naphthoate + H(+) = a 2-demethylmenaquinol + CO2 + diphosphate
Not found in this genome: MenC (COG1441), MqnA (COG1427), Add (COG1816), MtnN (COG0775), MqnD (COG2107)
